UDP-alpha-D-glucuronate biosynthesis in Plasmodiophora brassicae

Class: Nucleotide-sugar biosynthesis. Proteins placed by automatic annotation (unreviewed entries).

Sub-pathway: UDP-alpha-D-glucuronate from UDP-alpha-D-glucose
Step 1 of 1: UDP-glucose 6-dehydrogenase (EC 1.1.1.22). Genes: PBRA_007681 (A0A0G4IXH4)
  UDP-alpha-D-glucose + 2 NAD(+) + H2O = UDP-alpha-D-glucuronate + 2 NADH + 3 H(+) [RHEA:23596]
